One subsystem of Gut microbiome atlas model msp_1266, a genome-scale metabolic model of [Acidiphilium] sp. CAG:727 (metagenomic species pangenome msp_1266): 31 reactions.
The model file names no subsystems; reactions are grouped by the subsystem or pathway that their identifiers have in BiGG, VMH, KEGG or MetaCyc, so a group may be only a fragment of its pathway.

1. Acetyl-CoA:carbon-dioxide ligase (ADP-forming), EC 6.4.1.2
   ATP + Acetyl-CoA + H2CO3 ⇌ ADP + Phosphate + H+ + Malonyl-CoA  (cytosol)

2. (3R)-3-Hydroxybutanoyl-[acyl-carrier-protein] hydro-lyase, EC 4.2.1.58
   (R)-3-Hydroxybutanoyl-[acyl-carrier protein] ⇌ H2O + But-2-enoyl-[acyl-carrier protein]  (cytosol)

3. (3R)-3-Hydroxybutanoyl-[acyl-carrier protein]:NADP+ oxidoreductase, EC 1.1.1.100, 2.3.1.85, 2.3.1.86
   NADP + (R)-3-Hydroxybutanoyl-[acyl-carrier protein] ⇌ NADPH + H+ + Acetoacetyl-ACP  (cytosol)

4. Octanoyl-[acyl-carrier protein]:malonyl-[acyl-carrier-protein], EC 2.3.1.41, 2.3.1.85, 2.3.1.86, 2.3.1.179, 2.3.1.180
   H+ + Octanoyl-ACP + Malonyl-acyl-carrierprotein- → CO2 + 3-oxodecanoyl-acp + ACP  (cytosol)

5. (3R)-3-Hydroxydecanoyl-[acyl-carrier-protein]:NADP+ oxidoreductase, EC 1.1.1.100, 2.3.1.85, 2.3.1.86
   NADPH + H+ + 3-oxodecanoyl-acp → NADP + (R)-3-Hydroxydecanoyl-[acyl-carrier protein]  (cytosol)

6. (3R)-3-Hydroxybutanoyl-[acyl-carrier-protein] hydro-lyase, EC 2.3.1.85, 2.3.1.86, 4.2.1.58, 4.2.1.60, 4.2.1.61
   (R)-3-Hydroxydecanoyl-[acyl-carrier protein] ⇌ H2O + (2E)-Decenoyl-[acp]  (cytosol)

7. Tetradecanoyl-[acyl-carrier protein]:malonyl-[acyl-carrier-protein], EC 2.3.1.41, 2.3.1.85, 2.3.1.86, 2.3.1.179, 2.3.1.180
   H+ + Myristoyl-ACP + Malonyl-acyl-carrierprotein- → CO2 + 3-oxohexadecanoyl-acp + ACP  (cytosol)

8. (3R)-3-Hydroxypalmitoyl-[acyl-carrier-protein]:NADP+ oxidoreductase, EC 1.1.1.100, 2.3.1.85, 2.3.1.86
   NADPH + H+ + 3-oxohexadecanoyl-acp → NADP + R-3-hydroxypalmitoyl-acyl-carrierprotein-  (cytosol)

9. (3R)-3-Hydroxypalmitoyl-[acyl-carrier-protein] hydro-lyase, EC 2.3.1.85, 2.3.1.86, 4.2.1.61
   R-3-hydroxypalmitoyl-acyl-carrierprotein- ⇌ H2O + (2E)-Hexadecenoyl-[acp]  (cytosol)

10. dodecanoyl-[acyl-carrier-protein]:malonyl-[acyl-carrier-protein], EC 2.3.1.41, 2.3.1.85, 2.3.1.86, 2.3.1.179, 2.3.1.180
   H+ + Dodecanoyl-ACP + Malonyl-acyl-carrierprotein- → CO2 + 3-oxotetradecanoyl-acp + ACP  (cytosol)

11. (3R)-3-Hydroxytetradecanoyl-[acyl-carrier-protein]:NADP+, EC 1.1.1.100, 2.3.1.85, 2.3.1.86
   NADPH + H+ + 3-oxotetradecanoyl-acp → NADP + HMA  (cytosol)

12. (3R)-3-Hydroxypalmitoyl-[acyl-carrier-protein] hydro-lyase, EC 2.3.1.85, 2.3.1.86, 4.2.1.61
   HMA ⇌ H2O + (2E)-Tetradecenoyl-[acp]  (cytosol)

13. butyryl-[acyl-carrier protein]:malonyl-[acyl-carrier-protein], EC 2.3.1.41, 2.3.1.85, 2.3.1.86, 2.3.1.179, 2.3.1.180
   H+ + Butyryl-ACP + Malonyl-acyl-carrierprotein- → CO2 + 3-Oxohexanoyl-[acp] + ACP  (cytosol)

14. (3R)-3-Hydroxyhexanoyl-[acyl-carrier-protein]:NADP+ oxidoreductase, EC 1.1.1.100, 2.3.1.85, 2.3.1.86
   NADPH + H+ + 3-Oxohexanoyl-[acp] → NADP + D-3-Hydroxyhexanoyl-[acp]  (cytosol)

15. (3R)-3-Hydroxybutanoyl-[acyl-carrier-protein] hydro-lyase, EC 2.3.1.85, 2.3.1.86, 4.2.1.58
   D-3-Hydroxyhexanoyl-[acp] ⇌ H2O + (2E)-Hexenoyl-[acp]  (cytosol)

16. Acyl-[acyl-carrier-protein]:malonyl-[acyl-carrier-protein], EC 2.3.1.41, 2.3.1.85, 2.3.1.86, 2.3.1.179, 2.3.1.180
   H+ + Malonyl-acyl-carrierprotein- + Acetyl-ACP → CO2 + Acetoacetyl-ACP + ACP  (cytosol)

17. Decanoyl-[acyl-carrier protein]:malonyl-[acyl-carrier-protein], EC 2.3.1.41, 2.3.1.85, 2.3.1.86, 2.3.1.179, 2.3.1.180
   H+ + Decanoyl-ACP + Malonyl-acyl-carrierprotein- → CO2 + 3-oxododecanoyl-acp + ACP  (cytosol)

18. (3R)-3-Hydroxydodecanoyl-[acyl-carrier-protein]:NADP+ oxidoreductase, EC 1.1.1.100, 2.3.1.85, 2.3.1.86
   NADPH + H+ + 3-oxododecanoyl-acp → NADP + D-3-Hydroxydodecanoyl-[acp]  (cytosol)

19. (3R)-3-Hydroxybutanoyl-[acyl-carrier-protein] hydro-lyase, EC 2.3.1.85, 2.3.1.86, 4.2.1.58, 4.2.1.60, 4.2.1.61
   D-3-Hydroxydodecanoyl-[acp] ⇌ H2O + (2E)-Dodecenoyl-[acp]  (cytosol)

20. hexanoyl-[acyl-carrier protein]:malonyl-[acyl-carrier-protein], EC 2.3.1.41, 2.3.1.85, 2.3.1.86, 2.3.1.179, 2.3.1.180
   H+ + Hexanoyl-ACP + Malonyl-acyl-carrierprotein- → CO2 + 3-oxooctanoyl-acp + ACP  (cytosol)

21. (3R)-3-Hydroxyoctanoyl-[acyl-carrier-protein]:NADP+ oxidoreductase, EC 1.1.1.100, 2.3.1.85, 2.3.1.86
   NADPH + H+ + 3-oxooctanoyl-acp → NADP + (R)-3-Hydroxyoctanoyl-[acyl-carrier protein]  (cytosol)

22. (3R)-3-Hydroxybutanoyl-[acyl-carrier-protein] hydro-lyase, EC 2.3.1.85, 2.3.1.86, 4.2.1.58, 4.2.1.59, 4.2.1.61
   (R)-3-Hydroxyoctanoyl-[acyl-carrier protein] ⇌ H2O + (2E)-Octenoyl-[acp]  (cytosol)

23. Oleoyl-[acyl-carrier-protein] hydrolase, EC 2.3.1.85, 3.1.2.14
   H2O + hexadecanoyl-acp → H+ + Palmitate + ACP  (cytosol)

24. Palmitate:CoA ligase (AMP-forming), EC 6.2.1.3
   ATP + CoA + H+ + Palmitate → PPi + AMP + Palmitoyl-CoA  (cytosol)

25. Oleoyl-[acyl-carrier-protein] hydrolase, EC 3.1.2.14
   H2O + Octadecenoyl-ACP → H+ + Oleate + ACP  (cytosol)

26. Dodecanoyl-[acyl-carrier-protein] hydrolase, EC 3.1.2.21, 3.1.2.14
   H2O + Dodecanoyl-ACP → H+ + ddca + ACP  (cytosol)

27. 3oxoacyl-acp reductase (c18:0), EC 1.1.1.100
   NADPH + H+ + 3-Oxostearoyl-[acp] → NADP + 3-Hydroxystearoyl-[acp]  (cytosol)

28. fatty-acyl-ACP hydrolase, EC 3.1.2.14, 3.1.2.-
   H2O + Decanoyl-ACP → H+ + Decanoate + ACP  (cytosol)

29. fatty-acyl-ACP hydrolase, EC 3.1.2.14
   H2O + Myristoyl-ACP → H+ + Myristic acid + ACP  (cytosol)

30. fatty-acyl-ACP hydrolase, EC 3.1.2.14, 3.1.2.-
   H2O + Octanoyl-ACP → H+ + octanoate + ACP  (cytosol)

31. fatty-acyl-ACP hydrolase, EC 3.1.2.14
   H2O + Octadecanoyl-ACP → H+ + ocdca + ACP  (cytosol)

Subsystem: Fatty acid biosynthesis